# Lipid metabolism > lipid degradation > phospholipase activities > phospholipase A1 activities > phosphatidylglycerol lipase (PLIP1)

Organism: Petunia axillaris
Source: MapMan bin assignment (PLAZA 5.0)

Genes assigned to this bin (3):
- Peaxi162Scf00001g00222
- Peaxi162Scf00786g00454
- Peaxi162Scf00218g00062

Identifier: 5.7.2.1.3
Parent bin: Lipid metabolism > lipid degradation > phospholipase activities > phospholipase A1 activities
